Fatty Acid Metabolism in Alicyclobacillus acidiphilus NBRC 100859
Subsystem of EMBL GEMs Alicyclobacillus acidiphilus NBRC 100859, a genome-scale metabolic model of Alicyclobacillus acidiphilus NBRC 100859. It holds 5 reactions.
The model file names no subsystems; reactions are grouped by the subsystem or pathway that their identifiers have in BiGG, VMH, KEGG or MetaCyc, so a group may be only a fragment of its pathway.

reaction | equation | compartment | EC | gene rule | PMID
Fatty acid oxidation (tetradecanoate) | ATP + 7 Coenzyme A + 6 Flavin adenine dinucleotide oxidized + 6 H2O + 6 Nicotinamide adenine dinucleotide + Tetradecanoate (n-C14:0) → 7 Acetyl-CoA + AMP + 6 Flavin adenine dinucleotide reduced + 6 H+ + 6 Nicotinamide adenine dinucleotide - reduced + Diphosphate | cytosol | - | - | -
FAO10 | ATP + 9 Coenzyme A + 7 Flavin adenine dinucleotide oxidized + 8 H2O + 8 Nicotinamide adenine dinucleotide + Octadecenoate (n-C18:1) → 9 Acetyl-CoA + AMP + 7 Flavin adenine dinucleotide reduced + 8 H+ + 8 Nicotinamide adenine dinucleotide - reduced + Diphosphate | cytosol | - | - | -
PLIPA1E160 | H2O + Phosphatidylethanolamine (dihexadecanoyl, n-C16:0) → 2-Acyl-sn-glycero-3-phosphoethanolamine (n-C16:0) + H+ + Hexadecanoate (n-C16:0) | cytosol | 3.1.1.32 | - | -
PLIPA1E180 | H2O + Phosphatidylethanolamine (dioctadecanoyl, n-C18:0) → 2-Acyl-sn-glycero-3-phosphoethanolamine (n-C18:0) + H+ + Octadecanoate (n-C18:0) | cytosol | 3.1.1.32 | - | -
Fatty acid oxidation (octadecanoate) | ATP + 9 Coenzyme A + 8 Flavin adenine dinucleotide oxidized + 8 H2O + 8 Nicotinamide adenine dinucleotide + Octadecanoate (n-C18:0) → 9 Acetyl-CoA + AMP + 8 Flavin adenine dinucleotide reduced + 8 H+ + 8 Nicotinamide adenine dinucleotide - reduced + Diphosphate | cytosol | - | - | -